seleno-amino acid biosynthesis (plants)

Organism: Catharanthus roseus
Source: CroseusCyc enzyme list, placed on PMN pathways by enzyme name (computationally predicted pathway/genome database)

Reactions in order:
1. L-serine + acetyl-CoA => O-acetyl-L-serine + coenzyme A (EC 2.3.1.30; SERINE-O-ACETTRAN-RXN)
   enzyme: serine acetyltransferase, encoded by CRO_121198, CRO_138495, CRO_134500
2. O-acetyl-L-serine + hydrogen selenide => L-selenocysteine + acetate + H+ (EC 2.5.1.47; RXN-12726)
   no enzyme is linked to this step in the database
3. L-selenocysteine + O-phospho-L-homoserine => phosphate + L-selenocystathionine (EC 2.5.1; RXN-12728)
   no enzyme is linked to this step in the database
4. L-selenocystathionine + H2O => seleno-L-homocysteine + pyruvate + ammonium (EC 4.4.1.13; RXN-12729)
   no enzyme is linked to this step in the database
5. seleno-L-homocysteine + 5-methyltetrahydropteroyl tri-L-glutamate => L-selenomethionine + tetrahydropteroyl tri-L-glutamate (EC 2.1.1.14; RXN-12730)
   no enzyme is linked to this step in the database

Genes (3): CRO_121198, CRO_138495, CRO_134500

Identifier: PWY-6936
Synonyms: Se-amino acid biosynthesis; L-selenocysteine and L-selenomethionine biosynthesis
Pathway class: Other Amino Acid Biosynthesis
Evidence in the reference record: computational

Summary (from the reference record of this pathway):
General Background Selenium is an essential micronutrient for animals and humans but has not yet been proven to be an essential micronutrient for land plants [PMID 11683552, 16307305]. There is evidence, however, of Chlamydomonas proteins that contains a selenocysteine residue suggesting that algal species might also require Se0 [PMID 17105189, 12110581]. The health requirement of Se0 for humans and animals can be met by crops and forage plants that contain selenocompounds. Helianthus annuus among the oilseed crops was shown to be a good source for this micronutrient [PMID 15012198]. In addition, there is evidence that certain seleno-compounds, including selenomethionine, have anti-carcinogenic properties [PMID 14748935]. Despite its importance as a micronutrient, higher concentrations of Se0 are toxic to humans, other animals, and plants largely because transporters and enzymes involved in sulfur and sulfo-compound metabolism can often erroneously substitute Se0 for sulfur and can misincorporate seleno-amino acids into proteins [PMID 21913064, 12753978, 16661781]. In general, plants take up both selenate and selenite from soil. A series of reduction steps converts selenate to selenide / hydrogen selenide and this is assimilated into the seleno-amino acids selenocysteine and selenomethionine [PMID 19309459]. In Se accumulator plants, these seleno-amino acids may be modified to create organic seleno-compounds for storage. Seasonal weeds like Silene gallica and Avena sterilis ludoviciana along with perennial weeds like Cirsium arvense employ this strategy and accumulate high amounts of Se0 [PMID 19800657]. Se accumulation can help to protect plants against attacks by prairie dogs, insects, and fungi (see refs in [PMID 21628258]). Other plants, like Arabidopsis thaliana col generate seleno-compounds as well, but rather than storing them, they transform them into less toxic volatile compounds such as dimethyl selenide (DMSe) that can then be released from the plants [PMID 10759525]. This process is also called phytovolatilization [PMID 19656903]. While these strategies directly benefit the plants that employ them, they can also be put to use for the phytoremediation of seleniferous soils that contain dangerously high amounts of Se0. Numerous insights into endogenous seleno-compound metabolism in plants have been gained through efforts to engineer plants that show improved selenium phytoremediation abilities [PMID 15005814, 19800657, 19893365, 17445958, 10759525]. About this pathway Selenocysteine formation likely parallels the cysteine biosynthetic pathway in plants, and may use many of the same enzymes.The first step in cysteine biosynthesis involes a serine acetyltransferase (SAT). While there is definite evidence of enzymes capable of producing O-acetyl-L-serine in Arabidopsis and many other plant species, these enzymes have not yet been explicitly linked to selenium metabolism in planta. In fact, when SAT activity is compared across different Astragalus species that accumulate vastly different levels of selenium, no correlation is detected [PMID 15941393]. Selenocysteine formation is likely to be catalyzed by O-acetyl-L-serine (thiol) lyase (OAS-TL) enzymes and selenocysteine production in the presence of O-acteyl-serine has been measured in a number of plants including including Pisum sativum (pea), clover, and several Astralagus species. This activity could be competitively inhibited by sulfur, and conversely, cysteine biosynthesis could be competetively inhibited by selenium, arguing that these reactions are catalyzed by the same enzymes. Direct evidence for OAS-TL-based production of selenocysteine has only been demonstrated in the bacteria Paracoccus denitrificans to date [PMID 14692], but it is likely that plant OAS-TLs catalyze this reaction, too. L-selenocystathionine production probably depends on the activity of the cystathionine synthase enzymes that play a comparable role in sulfate metabolism. Over-expression of an Arabidopsis CGS1 enzyme in Brassica juncea appears to increase flux through this pathway and leads to higher levels of volatile selenium compound production [PMID 14618405]. Evidence for activity of the next enzyme in the pathway, β-(seleno)cystathionine lyase can be detected in plant extracts from several species including selenium non-accumulators, such as spinach (see L-cystathione β-lyase / β L-selenocystathionase ), pea and Se accumulators, such as Astragalus bisulcatus. As seen for many other enzymes in this pathway, it is active with both the sulfur and selenium analogs. The final step toward selenomethionine biosynthesis could be catalyzed by at least three different types of enzymes if the proteins involved in methionine biosynthesis II also participate in selenomethionine (Se-Met) metabolism. For instance, E.coli has both cobalamin-dependent (2.1.1.13) and cobalamin-independent enzymes (2.1.1.14) that can catalyze the formation of Se-Met [PMID 11078203]. No cobalamin-independent candidates have been found in Arabidopsis. On the other hand, it does have three cobalamin-independent methionine synthases (see 2.1.14) which could also potentially accept selenohomocysteine, but their role in seleno-amino acid biosynthesis has not yet been tested [PMID 15024005]. These seleno-amino acids can be misincorporated during protein synthesis. To prevent this, selenium accumulating or hyperaccumulating plants typically transform them into non-coding seleno-amino acids, such as Se-methylselenocysteine or other related compounds. Non-accumulating plants employ a different strategy and further metabolize these seleno-amino acids into the production of volatile compounds that can be released into the atmosphere [PMID 16307305].
